A KEGG organism pathway
Organism: Asterias amurensis (Northern Pacific seastar) (Eukaryotes > Animals > other Deuterostomes > Echinoderms)
Derived from the reference map by orthology, which does not show that the pathway is active here.
Only part of this genome's gene assignments is listed here.

Reactions:
Sulfate <=> Adenylyl sulfate. ATP + Sulfate <=> Diphosphate + Adenylyl sulfate (R00529, EC 2.7.7.4). Catalysed by 3'-phosphoadenosine 5'-phosphosulfate synthase: 139953038.
Adenylyl sulfate => 3'-Phosphoadenylyl sulfate. ATP + Adenylyl sulfate <=> ADP + 3'-Phosphoadenylyl sulfate (R00509, EC 2.7.1.25). Catalysed by 3'-phosphoadenosine 5'-phosphosulfate synthase: 139953038.
O-Acetyl-L-serine + Hydrogen sulfide => L-Cysteine. O-Acetyl-L-serine + Hydrogen sulfide <=> L-Cysteine + Acetate (R00897, EC 2.5.1.47). Catalysed by cysteine synthase: 139935481.
3'-Phosphoadenylyl sulfate => Adenylyl sulfate. 3'-Phosphoadenylyl sulfate + H2O <=> Adenylyl sulfate + Orthophosphate (R00508, EC 3.1.3.7). Catalysed by 3'(2'), 5'-bisphosphate nucleotidase: 139938023; Golgi-resident PAP phosphatase: 139952099.
Sulfite => Sulfate. Sulfite + Oxygen + H2O <=> Sulfate + Hydrogen peroxide (R00533, EC 1.8.3.1). Catalysed by sulfite oxidase: 139942945.
Hydrogen sulfide => S-Sulfanylglutathione. Hydrogen sulfide + Glutathione + Quinone <=> S-Sulfanylglutathione + Hydroquinone (R11929, EC 1.8.5.8). Catalysed by eukaryotic sulfide quinone oxidoreductase: 139936963.
Methanethiol => Hydrogen sulfide. Methanethiol + Oxygen + H2O <=> Hydrogen sulfide + Formaldehyde + Hydrogen peroxide (R01851, EC 1.8.3.4). Catalysed by methanethiol oxidase: 139937070.

The pathway described above: Sulfur metabolism - Asterias amurensis (Northern Pacific seastar)
KEGG pathway aamu00920
Class: Metabolism > Energy metabolism
